(R)-pantothenate biosynthesis in Comamonas testosteroni

Class: Cofactor biosynthesis. Proteins placed by automatic annotation (unreviewed entries).

Sub-pathway: (R)-pantoate from 3-methyl-2-oxobutanoate
Step 1 of 2: 3-methyl-2-oxobutanoate hydroxymethyltransferase (EC 2.1.2.11). Genes: panB (NCTC10698_04312, A0A096GYW7), panB (DZC30_13015, A0A373FJ46)
  (6R)-5,10-methylene-5,6,7,8-tetrahydrofolate + 3-methyl-2-oxobutanoate + H2O = 2-dehydropantoate + (6S)-5,6,7,8-tetrahydrofolate [RHEA:11824]
Step 2 of 2: 2-dehydropantoate 2-reductase (EC 1.1.1.169). Genes: DZC30_20680 (A0A373F8B9), DZC30_10975 (A0A373FLY1), panE_1 (NCTC10698_01523, A0A8B4S2H4), NCTC10698_04343 (A0A8B4S848), panE_2 (NCTC10698_04508, A0A8B4SB62)
  (R)-pantoate + NADP(+) = 2-dehydropantoate + NADPH + H(+) [RHEA:16233]

Sub-pathway: beta-alanine from L-aspartate
Step 1 of 1: aspartate 1-decarboxylase (EC 4.1.1.11). Genes: panD (NCTC10698_04303, A0A096FJ11), panD (DZC30_13070, A0A373FJX8)
  L-aspartate + H(+) = beta-alanine + CO2 [RHEA:19497]

Sub-pathway: (R)-pantothenate from (R)-pantoate and beta-alanine
Step 1 of 1: pantoate--beta-alanine ligase (AMP-forming) (EC 6.3.2.1). Genes: panC (DZC30_13005, A0A373FJG0), panC (NCTC10698_04313, A0A8B4S821)
  (R)-pantoate + beta-alanine + ATP = (R)-pantothenate + AMP + diphosphate + H(+) [RHEA:10912]
